Vitamin B6 metabolism - Roseinatronobacter bogoriensis subsp. barguzinensis
KEGG pathway rbg00750
Organism: Roseinatronobacter bogoriensis subsp. barguzinensis (Prokaryotes > Bacteria > Alphaproteobacteria > Roseinatronobacter)
Genes are placed on KEGG's reference pathway by orthology. The organism may not use every step.
Class: Metabolism > Metabolism of cofactors and vitamins

[Pyridoxal phosphate biosynthesis, erythrose-4P => pyridoxal-P (module M00124, partly present)]
Step 1: D-Erythrose 4-phosphate <=> 4-Phospho-D-erythronate. Reaction R01825. No gene is listed for this step.
Step 2: 4-Phospho-D-erythronate <=> 2-Oxo-3-hydroxy-4-phosphobutanoate. Reaction R04210. No gene is listed for this step.
Step 3: 2-Oxo-3-hydroxy-4-phosphobutanoate <=> O-Phospho-4-hydroxy-L-threonine. O-Phospho-4-hydroxy-L-threonine + 2-Oxoglutarate <=> 2-Oxo-3-hydroxy-4-phosphobutanoate + L-Glutamate (R05085, EC 2.6.1.52). Catalysed by phosphoserine aminotransferase: BG454_13970.
Step 4: O-Phospho-4-hydroxy-L-threonine => 2-Amino-3-oxo-4-phosphonooxybutyrate. O-Phospho-4-hydroxy-L-threonine + NAD+ <=> 2-Amino-3-oxo-4-phosphonooxybutyrate + NADH + H+ (R05681, EC 1.1.1.262). Catalysed by 4-hydroxythreonine-4-phosphate dehydrogenase: BG454_10970.
Step 5: 2-Amino-3-oxo-4-phosphonooxybutyrate => 3-Amino-2-oxopropyl phosphate. 2-Amino-3-oxo-4-phosphonooxybutyrate <=> 3-Amino-2-oxopropyl phosphate + CO2 (R07406, EC 1.1.1.262). Catalysed by 4-hydroxythreonine-4-phosphate dehydrogenase: BG454_10970.
Step 6: 3-Amino-2-oxopropyl phosphate => Pyridoxine phosphate. 3-Amino-2-oxopropyl phosphate + 1-Deoxy-D-xylulose 5-phosphate <=> Pyridoxine phosphate + Orthophosphate + 2 H2O (R05838, EC 2.6.99.2). Catalysed by pyridoxine 5-phosphate synthase: BG454_04145.
Step 7: Pyridoxine phosphate => Pyridoxal phosphate. Pyridoxine phosphate + Oxygen <=> Hydrogen peroxide + Pyridoxal phosphate (R00278, EC 1.4.3.5). Catalysed by pyridoxamine 5'-phosphate oxidase: pdxH (BG454_12510), BG454_01340.

[Further reactions]
  O-Phospho-4-hydroxy-L-threonine => 4-Hydroxy-L-threonine. O-Phospho-4-hydroxy-L-threonine + H2O <=> 4-Hydroxy-L-threonine + Orthophosphate (R05086, EC 4.2.3.1). Catalysed by threonine synthase: BG454_14070.
  Pyridoxine <=> Pyridoxal. Pyridoxine + Oxygen <=> Pyridoxal + Hydrogen peroxide (R01711, EC 1.4.3.5). Catalysed by pyridoxamine 5'-phosphate oxidase: pdxH, BG454_01340.
  Pyridoxamine phosphate => Pyridoxal phosphate. Pyridoxamine phosphate + H2O + Oxygen <=> Pyridoxal phosphate + Ammonia + Hydrogen peroxide (R00277, EC 1.4.3.5). Catalysed by pyridoxamine 5'-phosphate oxidase: pdxH, BG454_01340.
  Pyridoxamine <=> Pyridoxal. Pyridoxamine + H2O + Oxygen <=> Pyridoxal + Ammonia + Hydrogen peroxide (R01710, EC 1.4.3.5). Catalysed by pyridoxamine 5'-phosphate oxidase: pdxH, BG454_01340.
